A KEGG organism pathway
Organism: Abyssalbus ytuae (Prokaryotes > Bacteria > Bacteroidota > Abyssalbus)
Genes are placed on KEGG's reference pathway by orthology. The organism may not use every step.

[Reaction sequence 1]
1) D-Fructose 6-phosphate <=> D-Mannose 6-phosphate. D-Mannose 6-phosphate <=> D-Fructose 6-phosphate (R00772, EC 5.3.1.8). Catalysed by mannose-6-phosphate isomerase: MQE35_14270.
2) D-Mannose 6-phosphate <=> D-Mannose 1-phosphate (R01818, EC 5.4.2.8). Catalysed by phosphomannomutase: glmM (MQE35_09930), glmM (MQE35_17040).
3) D-Mannose 1-phosphate => GDP-mannose. GTP + D-Mannose 1-phosphate <=> Diphosphate + GDP-mannose (R00885, EC 2.7.7.13). Catalysed by mannose-1-phosphate guanylyltransferase: MQE35_04315.

[Further reactions]
- D-Fructose => D-Fructose 6-phosphate. ATP + D-Fructose <=> ADP + D-Fructose 6-phosphate (R00760, EC 2.7.1.4). Catalysed by fructokinase: MQE35_07900.
- D-Fructose 6-phosphate => D-Fructose 1,6-bisphosphate. ATP + D-Fructose 6-phosphate <=> ADP + D-Fructose 1,6-bisphosphate (R00756, EC 2.7.1.11). Catalysed by 6-phosphofructokinase 1: MQE35_15590, pfkA (MQE35_15635).
- D-Fructose 1,6-bisphosphate => D-Fructose 6-phosphate. D-Fructose 1,6-bisphosphate + H2O <=> D-Fructose 6-phosphate + Orthophosphate (R00762, EC 3.1.3.11). Catalysed by fructose-1,6-bisphosphatase I: fbp (MQE35_03570).
- D-Fructose 1,6-bisphosphate <=> D-Glyceraldehyde 3-phosphate. D-Fructose 1,6-bisphosphate <=> Glycerone phosphate + D-Glyceraldehyde 3-phosphate (R01068, EC 4.1.2.13). Catalysed by fructose-bisphosphate aldolase, class II: fbaA (MQE35_13675).
- D-Glyceraldehyde 3-phosphate <=> Glycerone phosphate (R01015, EC 5.3.1.1). Catalysed by triosephosphate isomerase (TIM): tpiA (MQE35_12555).
- D-Fructose 1-phosphate <=> Glycerone phosphate + D-Glyceraldehyde (R02568, EC 4.1.2.13). Catalysed by fructose-bisphosphate aldolase, class II: fbaA.
- 1,4-beta-D-Mannan => D-Mannose. 1,4-beta-D-Mannan + (n-1) H2O <=> n D-Mannose (R01332, EC 3.2.1.78). Catalysed by mannan endo-1,4-beta-mannosidase: MQE35_05835; mannan endo-1,4-beta-mannosidase: MQE35_05845.
- Fructan => D-Fructose. Fructan(n+1) + H2O <=> D-Fructose + Fructan(n) (R00879, EC 3.2.1.80). Catalysed by fructan beta-fructosidase: MQE35_05510.
- L-Rhamnose <=> L-Rhamnulose (R02437, EC 5.3.1.14). Catalysed by L-rhamnose isomerase / sugar isomerase: MQE35_00455.
- alpha-D-Glucose <=> D-Fructose (R00878, EC 5.3.1.5). Catalysed by xylose isomerase: xylA (MQE35_07265).
- L-Fuculose 1-phosphate => (S)-Lactaldehyde + Glycerone phosphate. L-Fuculose 1-phosphate <=> Glycerone phosphate + (S)-Lactaldehyde (R02262, EC 4.1.2.17). Catalysed by L-fuculose-phosphate aldolase: MQE35_00465.
- D-Allose 6-phosphate <=> D-Allulose 6-phosphate (R09030, EC 5.3.1.6). Catalysed by ribose 5-phosphate isomerase B: rpiB (MQE35_08470).

[Compounds on the reference map, across all species]
D-Fructose 6-phosphate; D-Fructose; GDP-mannose; Glycerone phosphate; D-Glyceraldehyde 3-phosphate; D-Mannose; (S)-Lactate; L-Sorbose; alpha-D-Glucose; D-Mannose 6-phosphate; GDP-L-fucose; D-Fructose 1,6-bisphosphate; Mannitol; (S)-Lactaldehyde; Mannan; L-Rhamnose; D-Glyceraldehyde; D-Mannose 1-phosphate; D-Mannitol 1-phosphate; beta-D-Fructose 2,6-bisphosphate; D-Sorbitol; L-Rhamnulose; GDP-D-mannuronate; L-Fucose; D-Fructose 1-phosphate; Sorbitol 6-phosphate; L-Fuculose 1-phosphate; L-Rhamnulose 1-phosphate; GDP-4-dehydro-6-deoxy-D-mannose; Fructan; D-Allose; L-Fuconate; L-Fuculose; (Alginate)n; L-Rhamnonate; L-Rhamnofuranose; 1,4-beta-D-Mannan; Sorbose 1-phosphate; D-Allose 6-phosphate; GDP-6-deoxy-D-talose; L-Fucose 1-phosphate; L-Rhamnono-1,4-lactone; GDP-6-deoxy-D-mannose; beta-D-Fructose 2-phosphate; 2-Dehydro-3-deoxy-L-fuconate; 2-Dehydro-3-deoxy-L-rhamnonate; (beta-D-Mannuronate)n; Oligouronide with 4-deoxy-alpha-L-erythro-hex-4-enopyranuronosyl group; ADP-mannose; 2-(alpha-D-Mannosyl)-3-phosphoglycerate; 2-O-(alpha-D-Mannosyl)-D-glycerate; L-Fucono-1,5-lactone; D-Allulose 6-phosphate; 2,4-Diketo-3-deoxy-L-fuconate; beta-L-Fucopyranose

The pathway described above: Fructose and mannose metabolism - Abyssalbus ytuae
KEGG pathway fbm00051
Class: Metabolism > Carbohydrate metabolism

[Modules complete in this genome]
- GDP-Man biosynthesis, Fru-6P => GDP-Man (M01000)

[Related pathways]
- Glycolysis / Gluconeogenesis; Galactose metabolism; Ascorbate and aldarate metabolism; Amino sugar and nucleotide sugar metabolism; Pyruvate metabolism
